A KEGG organism pathway
Organism: Aphidius gifuensis (Eukaryotes > Animals > Insects > Hymenoptera)
Derived from the reference map by orthology, which does not show that the pathway is active here.

Reaction sequence 1 (genes listed for only part of it)
(1) L-Tyrosine <=> 3-(4-Hydroxyphenyl)pyruvate. L-Tyrosine + 2-Oxoglutarate <=> 3-(4-Hydroxyphenyl)pyruvate + L-Glutamate (R00734, EC 2.6.1.1, 2.6.1.5). Catalysed by tyrosine aminotransferase: Tat (122860155); aspartate aminotransferase, cytoplasmic: Got1 (122849726); aspartate aminotransferase, mitochondrial: Got2 (122860571).
(2) 3-(4-Hydroxyphenyl)pyruvate => Homogentisate. 3-(4-Hydroxyphenyl)pyruvate + Oxygen <=> Homogentisate + CO2 (R02521, EC 1.13.11.27). Catalysed by 4-hydroxyphenylpyruvate dioxygenase: Hpd (122857122).
(3) Homogentisate => 4-Maleylacetoacetate. Homogentisate + Oxygen <=> 4-Maleylacetoacetate (R02519, EC 1.13.11.5). Catalysed by homogentisate 1,2-dioxygenase: hgo (122855000).
(4) 4-Maleylacetoacetate <=> 4-Fumarylacetoacetate (R03181, EC 5.2.1.2). Catalysed by maleylacetoacetate isomerase: 122855952.
(5) 4-Fumarylacetoacetate => Acetoacetate + Fumarate. Reaction R01364. No gene is listed for this step.

Reaction sequence 2 (genes listed for only part of it)
(1) L-Tyrosine => 3,4-Dihydroxy-L-phenylalanine. Tetrahydrobiopterin + L-Tyrosine + Oxygen <=> 3,4-Dihydroxy-L-phenylalanine + Dihydrobiopterin + H2O (R01815, EC 1.14.16.2). Catalysed by tyrosine 3-monooxygenase: ple (122856602).
(2) 3,4-Dihydroxy-L-phenylalanine => Dopamine. 3,4-Dihydroxy-L-phenylalanine <=> Dopamine + CO2 (R02080, EC 4.1.1.28). Catalysed by aromatic-L-amino-acid/L-tryptophan decarboxylase: 122847350, Ddc (122860147).
(3) Dopamine => L-Noradrenaline. Dopamine + 2 Ascorbate + Oxygen <=> L-Noradrenaline + 2 Monodehydroascorbate + H2O (R02535, EC 1.14.17.1). Catalysed by dopamine beta-monooxygenase: Tbh (122857242).
(4) L-Noradrenaline => L-Adrenaline. Reaction R02533. No gene is listed for this step.

Further reactions
- 3,4-Dihydroxyphenylacetaldehyde => 3,4-Dihydroxyphenylacetate. 3,4-Dihydroxyphenylacetaldehyde + NAD+ + H2O <=> 3,4-Dihydroxyphenylacetate + NADH + H+ (R03300, EC 1.2.1.5). Catalysed by aldehyde dehydrogenase (NAD(P)+): Aldh-III (122851116).
- 3,4-Dihydroxyphenylacetaldehyde => 3,4-Dihydroxyphenylacetate. 3,4-Dihydroxyphenylacetaldehyde + NADP+ + H2O <=> 3,4-Dihydroxyphenylacetate + NADPH + H+ (R03302, EC 1.2.1.5). Catalysed by aldehyde dehydrogenase (NAD(P)+): Aldh-III.
- L-Tyrosine => Tyramine. L-Tyrosine <=> Tyramine + CO2 (R00736, EC 4.1.1.28). Catalysed by aromatic-L-amino-acid/L-tryptophan decarboxylase: 122847350, Ddc.
- Tyramine => 4-Hydroxyphenylacetaldehyde. Tyramine + H2O + Oxygen <=> 4-Hydroxyphenylacetaldehyde + Ammonia + Hydrogen peroxide (R02382, EC 1.4.3.4). Catalysed by monoamine oxidase: 122853006.
- 4-Hydroxyphenylacetaldehyde <=> 4-Hydroxyphenylacetate. 4-Hydroxyphenylacetaldehyde + NAD+ + H2O <=> 4-Hydroxyphenylacetate + NADH + H+ (R02695, EC 1.2.1.5). Catalysed by aldehyde dehydrogenase (NAD(P)+): Aldh-III.
- 4-Hydroxyphenylacetaldehyde <=> 4-Hydroxyphenylacetate. 4-Hydroxyphenylacetaldehyde + NADP+ + H2O <=> 4-Hydroxyphenylacetate + NADPH + H+ (R02697, EC 1.2.1.5). Catalysed by aldehyde dehydrogenase (NAD(P)+): Aldh-III.
- Dopamine => 3,4-Dihydroxyphenylacetaldehyde. Dopamine + H2O + Oxygen <=> 3,4-Dihydroxyphenylacetaldehyde + Ammonia + Hydrogen peroxide (R04300, EC 1.4.3.4). Catalysed by monoamine oxidase: 122853006.
- 3-Methoxytyramine => 3-Methoxy-4-hydroxyphenylacetaldehyde. 3-Methoxytyramine + H2O + Oxygen <=> 3-Methoxy-4-hydroxyphenylacetaldehyde + Hydrogen peroxide + Ammonia (R04890, EC 1.4.3.4). Catalysed by monoamine oxidase: 122853006.
- 3-Methoxy-4-hydroxyphenylacetaldehyde => Homovanillate. 3-Methoxy-4-hydroxyphenylacetaldehyde + NAD+ + H2O <=> Homovanillate + NADH + H+ (R04888, EC 1.2.1.5). Catalysed by aldehyde dehydrogenase (NAD(P)+): Aldh-III.
- 3-Methoxy-4-hydroxyphenylacetaldehyde => Homovanillate. 3-Methoxy-4-hydroxyphenylacetaldehyde + NADP+ + H2O <=> Homovanillate + NADPH + H+ (R04889, EC 1.2.1.5). Catalysed by aldehyde dehydrogenase (NAD(P)+): Aldh-III.
- L-Noradrenaline => 3,4-Dihydroxymandelaldehyde. L-Noradrenaline + H2O + Oxygen <=> 3,4-Dihydroxymandelaldehyde + Ammonia + Hydrogen peroxide (R02532, EC 1.4.3.4). Catalysed by monoamine oxidase: 122853006.
- 3,4-Dihydroxymandelaldehyde <=> 3,4-Dihydroxymandelate. 3,4-Dihydroxymandelaldehyde + NAD+ + H2O <=> 3,4-Dihydroxymandelate + NADH + H+ (R04882, EC 1.2.1.5). Catalysed by aldehyde dehydrogenase (NAD(P)+): Aldh-III.
- 3,4-Dihydroxymandelaldehyde <=> 3,4-Dihydroxymandelate. 3,4-Dihydroxymandelaldehyde + NADP+ + H2O <=> 3,4-Dihydroxymandelate + NADPH + H+ (R04883, EC 1.2.1.5). Catalysed by aldehyde dehydrogenase (NAD(P)+): Aldh-III.
- L-Normetanephrine => 3-Methoxy-4-hydroxyphenylglycolaldehyde. L-Normetanephrine + H2O + Oxygen <=> 3-Methoxy-4-hydroxyphenylglycolaldehyde + Ammonia + Hydrogen peroxide (R04893, EC 1.4.3.4). Catalysed by monoamine oxidase: 122853006.
- 3-Methoxy-4-hydroxyphenylglycolaldehyde => 3-Methoxy-4-hydroxymandelate. 3-Methoxy-4-hydroxyphenylglycolaldehyde + NAD+ + H2O <=> 3-Methoxy-4-hydroxymandelate + NADH + H+ (R04891, EC 1.2.1.5). Catalysed by aldehyde dehydrogenase (NAD(P)+): Aldh-III.
- 3-Methoxy-4-hydroxyphenylglycolaldehyde => 3-Methoxy-4-hydroxymandelate. 3-Methoxy-4-hydroxyphenylglycolaldehyde + NADP+ + H2O <=> 3-Methoxy-4-hydroxymandelate + NADPH + H+ (R04892, EC 1.2.1.5). Catalysed by aldehyde dehydrogenase (NAD(P)+): Aldh-III.
- L-Adrenaline => 3,4-Dihydroxymandelaldehyde. L-Adrenaline + H2O + Oxygen <=> 3,4-Dihydroxymandelaldehyde + Methylamine + Hydrogen peroxide (R02919, EC 1.4.3.4). Catalysed by monoamine oxidase: 122853006.
- L-Metanephrine => 3-Methoxy-4-hydroxyphenylglycolaldehyde. L-Metanephrine + H2O + Oxygen <=> 3-Methoxy-4-hydroxyphenylglycolaldehyde + Hydrogen peroxide + Methylamine (R04894, EC 1.4.3.4). Catalysed by monoamine oxidase: 122853006.
- 3,4-Dihydroxyphenylethyleneglycol <=> 3,4-Dihydroxymandelaldehyde. 3,4-Dihydroxyphenylethyleneglycol + NAD+ <=> 3,4-Dihydroxymandelaldehyde + NADH + H+ (R04880, EC 1.1.1.1). Catalysed by S-(hydroxymethyl)glutathione dehydrogenase / alcohol dehydrogenase: Fdh (122854477).

Other genes on the map
- Tdc2 (122857291): aromatic-L-amino-acid decarboxylase [K22329; EC 4.1.1.25]
- 122857296: tyrosine decarboxylase-like isoform X1 [K22329; EC 4.1.1.25]

Name of this pathway: Tyrosine metabolism - Aphidius gifuensis
KEGG pathway agif00350
Class: Metabolism > Amino acid metabolism
